Pentose and glucuronate interconversion in Dyadobacter soli

Class: Carbohydrate metabolism. Proteins placed by automatic annotation (unreviewed entries).

Member: mannonate dehydratase (EC 4.2.1.8). Genes: uxuA (SAMN04487996_109124, A0A1G7IXJ7), SAMN04487996_11317 (A0A1G7PI22), uxuA (SAMN04487996_118114, A0A1G7U2E1), SAMN04487996_12557 (A0A1G7Y5F7)
  D-mannonate = 2-dehydro-3-deoxy-D-gluconate + H2O [RHEA:20097]
Member: glucuronate isomerase (EC 5.3.1.12). Genes: uxaC (SAMN04487996_118115, A0A1G7U2H5)
  aldehydo-D-galacturonate = keto-D-tagaturonate [RHEA:27702]
  D-glucuronate = D-fructuronate [RHEA:13049]
